# Allograft rejection - Ochotona princeps (American pika)
KEGG pathway opi05330
Organism: Ochotona princeps (American pika) (Eukaryotes > Animals > Mammals > Lagomorpha)
Projected from a reference pathway through KEGG orthologs, so not all of it need apply to this organism.
Class: Human Diseases > Immune disease

## Interactions and regulation (reference wiring, genes placed by orthology)
* CD80/CD86 activates CD28.
* FASLG activates FAS.
* CD40LG activates CD40.

## Genes
* 101518542: LOW QUALITY PROTEIN: granzyme B(G,H) [K01353; EC 3.4.21.79]
* TNF (101525561): tumor necrosis factor isoform X2 [K03156]
* CD40 (101522956): tumor necrosis factor receptor superfamily member 5 [K03160]
* CD40LG (101526084): CD40 ligand [K03161]
* FASLG (101528266): tumor necrosis factor ligand superfamily member 6 [K04389]
* FAS (101528938): tumor necrosis factor receptor superfamily member 6 [K04390]
* IFNG (101517557): interferon gamma [K04687]
* IL12A (101518190): interleukin-12 subunit alpha [K05406]
* CD80 (101527529): T-lymphocyte activation antigen CD80 [K05412]
* CD86 (101525081): T-lymphocyte activation antigen CD86 [K05413]
* 101520638: interleukin-12 subunit beta-like [K05425]
* IL12B (101523854): interleukin-12 subunit beta [K05425]
* IL5 (101536092): interleukin-5 [K05428]
* IL2 (101519556): interleukin-2 [K05429]
* IL4 (101524093): interleukin-4 isoform X1 [K05430]
* IL10 (101529586): interleukin-10 [K05443]
* CD28 (101517944): T-cell-specific surface glycoprotein CD28 [K06470]
* 101518025: RLA class I histocompatibility antigen, alpha chain 11/11-like [K06751]
* 101519479: class I histocompatibility antigen, Gogo-B*0101 alpha chain-like isoform X1 [K06751]
* 101519729: H-2 class I histocompatibility antigen, Q9 alpha chain-like [K06751]
* 101519974: H-2 class I histocompatibility antigen, Q9 alpha chain-like [K06751]
* 101520226: class I histocompatibility antigen, Gogo-B*0103 alpha chain-like [K06751]
* 101520475: LOW QUALITY PROTEIN: putative HLA class I histocompatibility antigen, alpha chain H [K06751]
* 101520712: putative HLA class I histocompatibility antigen, alpha chain H [K06751]
* 101520958: patr class I histocompatibility antigen, B-2 alpha chain-like [K06751]
* 101523650: HLA class I histocompatibility antigen, alpha chain G-like [K06751]
* 101523895: class I histocompatibility antigen, Gogo-B*0103 alpha chain-like isoform X1 [K06751]
* 101524843: HLA class I histocompatibility antigen, A alpha chain-like [K06751]
* 101525080: HLA class I histocompatibility antigen, A alpha chain-like [K06751]
* 101525155: class I histocompatibility antigen, Gogo-B*0103 alpha chain-like isoform X2 [K06751]
* 101527525: patr class I histocompatibility antigen, A-2 alpha chain-like [K06751]
* 101531661: H-2 class I histocompatibility antigen, Q10 alpha chain-like [K06751]
* 101533457: RLA class I histocompatibility antigen, alpha chain 11/11-like [K06751]
* 101533688: HLA class I histocompatibility antigen, B alpha chain-like [K06751]
* 101534182: HLA class I histocompatibility antigen, B alpha chain-like isoform X1 [K06751]
* 101534674: HLA class I histocompatibility antigen, A alpha chain-like isoform X1 [K06751]
* 101535416: HLA class I histocompatibility antigen, B alpha chain-like [K06751]
* 101516124: HLA class II histocompatibility antigen, DP beta 1 chain-like [K06752]
* 101516365: HLA class II histocompatibility antigen, DP alpha 1 chain-like [K06752]
* 101532154: mamu class II histocompatibility antigen, DR alpha chain [K06752]
* 101532394: HLA class II histocompatibility antigen, DQ beta 1 chain-like [K06752]
* 101533271: H-2 class II histocompatibility antigen, E-S beta chain-like [K06752]
* 101533349: RLA class II histocompatibility antigen, DP alpha-1 chain [K06752]
* 101533755: LOW QUALITY PROTEIN: HLA class II histocompatibility antigen, DRB1 beta chain-like [K06752]
* 101534001: HLA class II histocompatibility antigen, DR beta 3 chain-like [K06752]
* 101534727: H-2 class II histocompatibility antigen, E-S beta chain-like [K06752]
* 101534971: SLA class II histocompatibility antigen, DQ haplotype D alpha chain [K06752]
* 101535219: HLA class II histocompatibility antigen, DO beta chain [K06752]
* 101536192: HLA class II histocompatibility antigen, DM beta chain [K06752]
* 101536435: HLA class II histocompatibility antigen, DM alpha chain [K06752]
* 101536688: HLA class II histocompatibility antigen, DO alpha chain [K06752]
* PRF1 (101520330): perforin-1 [K07818]
